A KEGG organism pathway
Organism: Brevibacterium spongiae (Prokaryotes > Bacteria > Actinomycetota > Brevibacterium)
Projected from a reference pathway through KEGG orthologs, so not all of it need apply to this organism.

## Reactions
* 2-Oxoglutarate + Taurine => L-Glutamate + Sulfoacetaldehyde. Taurine + 2-Oxoglutarate <=> Sulfoacetaldehyde + L-Glutamate (R01684, EC 2.6.1.55). Catalysed by taurine---2-oxoglutarate transaminase: L1F31_04145, L1F31_16155.
* L-Glutamate => 2-Oxoglutarate. L-Glutamate + NAD+ + H2O <=> 2-Oxoglutarate + Ammonia + NADH + H+ (R00243, EC 1.4.1.2). Catalysed by glutamate dehydrogenase: L1F31_07315.
* Taurine => 5-L-Glutamyl-taurine. (5-L-Glutamyl)-peptide + Taurine <=> Peptide + 5-L-Glutamyl-taurine (R01687, EC 2.3.2.2). Catalysed by gamma-glutamyltranspeptidase / glutathione hydrolase: L1F31_01095.
* L-Alanine <=> Pyruvate. L-Alanine + NAD+ + H2O <=> Pyruvate + Ammonia + NADH + H+ (R00396, EC 1.4.1.1). Catalysed by alanine dehydrogenase: ald (L1F31_09100).

## Compounds on the reference map, across all species
Pyruvate; Acetyl-CoA; L-Glutamate; 2-Oxoglutarate; Acetate; L-Alanine; Acetaldehyde; Sulfite; L-Cysteine; Acetyl phosphate; Taurine; L-Cysteate; Hypotaurine; Sulfoacetaldehyde; 3-Sulfino-L-alanine; Cysteamine; Taurocyamine; N-Phosphotaurocyamine; Taurocholate; 2-Hydroxyethanesulfonate; 5-L-Glutamyl-taurine; Aminoacetaldehyde; Sulfoacetate; Sulfoacetyl-CoA

The pathway described above: Taurine and hypotaurine metabolism - Brevibacterium spongiae
KEGG pathway bspo00430
Class: Metabolism > Metabolism of other amino acids

## Related pathways
* Cysteine and methionine metabolism; Cyanoamino acid metabolism; Glutathione metabolism; Pyruvate metabolism; Sulfur metabolism
